# ERF3 targets

Organism: Solanum lycopersicum
Source: PlantRegMap
Method: promoter scan with the factor's binding motif, no further support

Genes with the motif in their promoter (1072):
ABCG9, ACA10, ADH2B7d, BAM1, C5-SD, CMT2, CycA3, DP1, ERF-D2, ERF-F7, ERF-J1, ERF36, GAPC2, GR1, Hsp90-1, LE16, Lyk13, MKS2c, MTS1, NHX1, ODC, OFP19, PHO1-5, pyrB, SIZ1,
Solyc00g005100.1, Solyc00g005130.1, Solyc00g007080.2, Solyc00g007320.1, Solyc00g007580.1, Solyc00g008070.1, Solyc00g009790.1, Solyc00g010110.1, Solyc00g013170.1, Solyc00g013320.1, Solyc00g014800.1, Solyc00g015610.1, Solyc00g015720.1, Solyc00g016490.1, Solyc00g017230.1, Solyc00g017900.1, Solyc00g019620.1, Solyc00g019750.1, Solyc00g020980.1, Solyc00g023260.1, Solyc00g023270.1, Solyc00g024050.1, Solyc00g024670.1, Solyc00g026860.1, Solyc00g027770.2,
Solyc00g027870.1, Solyc00g027970.1, Solyc00g028090.1, Solyc00g028100.1, Solyc00g028110.1, Solyc00g028520.1, Solyc00g028530.1, Solyc00g028540.1, Solyc00g028550.1, Solyc00g028560.1, Solyc00g030210.1, Solyc00g031030.1, Solyc00g031040.1, Solyc00g031050.1, Solyc00g031060.1, Solyc00g031360.1, Solyc00g031380.1, Solyc00g031390.1, Solyc00g031490.1, Solyc00g031710.1, Solyc00g033890.1, Solyc00g036760.1, Solyc00g041190.1, Solyc00g041200.1, Solyc00g041220.1,
Solyc00g042120.1, Solyc00g042130.1, Solyc00g042840.1, Solyc00g044750.1, Solyc00g049920.1, Solyc00g050020.1, Solyc00g055940.1, Solyc00g055950.1, Solyc00g055960.1, Solyc00g067470.1, Solyc00g074830.1, Solyc00g082550.1, Solyc00g088090.1, Solyc00g088190.1, Solyc00g088200.1, Solyc00g090130.1, Solyc00g090630.1, Solyc00g090640.1, Solyc00g092880.1, Solyc00g092890.1, Solyc00g099460.1, Solyc00g099470.1, Solyc00g099570.1, Solyc00g104200.1, Solyc00g104310.1,
Solyc00g104730.1, Solyc00g110060.1, Solyc00g110070.1, Solyc00g111370.1, Solyc00g112490.1, Solyc00g113730.1, Solyc00g113740.1, Solyc00g121230.1, Solyc00g123030.1, Solyc00g124840.1, Solyc00g124850.1, Solyc00g125260.1, Solyc00g127540.1, Solyc00g129670.1, Solyc00g130180.1, Solyc00g130190.1, Solyc00g133710.1, Solyc00g134840.1, Solyc00g135040.1, Solyc00g135050.1, Solyc00g135060.1, Solyc00g139760.1, Solyc00g141560.1, Solyc00g157180.2, Solyc00g179640.1,
Solyc00g181250.2, Solyc00g185850.1, Solyc00g217960.1, Solyc00g286020.1, Solyc00g286030.1, Solyc01g005480.2, Solyc01g005840.2, Solyc01g006000.2, Solyc01g006680.2, Solyc01g006710.2, Solyc01g007180.2, Solyc01g007880.2, Solyc01g008100.2, Solyc01g008170.2, Solyc01g008260.2, Solyc01g008310.2, Solyc01g008340.2, Solyc01g008500.2, Solyc01g008520.2, Solyc01g008870.1, Solyc01g009120.2, Solyc01g009510.1, Solyc01g009610.2, Solyc01g009910.1, Solyc01g010470.2,
Solyc01g010610.1, Solyc01g010980.1, Solyc01g011270.1, Solyc01g014420.1, Solyc01g014910.1, Solyc01g016770.1, Solyc01g016850.1, Solyc01g017530.1, Solyc01g017560.1, Solyc01g017850.1, Solyc01g018010.1, Solyc01g020110.1, Solyc01g020130.2, Solyc01g020330.2, Solyc01g057460.2, Solyc01g057600.2, Solyc01g057800.1, Solyc01g058300.1, Solyc01g058590.1, Solyc01g058660.1, Solyc01g059810.1, Solyc01g060380.1, Solyc01g065680.2, Solyc01g065710.2, Solyc01g066590.2,
Solyc01g066630.1, Solyc01g066910.2, Solyc01g067650.1, Solyc01g067960.1, Solyc01g068100.2, Solyc01g068250.2, Solyc01g068370.2, Solyc01g068640.2, Solyc01g079090.2, Solyc01g080360.2, Solyc01g081300.2, Solyc01g081420.1, Solyc01g086650.2, Solyc01g087460.1, Solyc01g087500.2, Solyc01g087600.2, Solyc01g087620.2, Solyc01g088450.2, Solyc01g089930.1, Solyc01g090010.1, Solyc01g090220.2, Solyc01g090330.1, Solyc01g090720.2, Solyc01g091550.2, Solyc01g094510.1,
Solyc01g095320.2, Solyc01g095710.2, Solyc01g095800.2, Solyc01g096580.2, Solyc01g096590.2, Solyc01g096980.1, Solyc01g097640.2, Solyc01g097900.1, Solyc01g098480.1, Solyc01g098750.2, Solyc01g098870.2, Solyc01g098880.2, Solyc01g099430.2, Solyc01g100310.2, Solyc01g100450.1, Solyc01g100610.2, Solyc01g100620.1, Solyc01g102280.2, Solyc01g103290.2, Solyc01g103440.2, Solyc01g104490.2, Solyc01g104610.1, Solyc01g104880.2, Solyc01g105220.2, Solyc01g105290.2,
Solyc01g105380.1, Solyc01g106020.2, Solyc01g106040.2, Solyc01g106330.2, Solyc01g107610.2, Solyc01g107960.2, Solyc01g108090.1, Solyc01g108910.2, Solyc01g109070.2, Solyc01g110210.1, Solyc01g110230.1, Solyc01g110490.2, Solyc01g111680.2, Solyc01g111890.2, Solyc01g112400.1, Solyc01g113500.1, Solyc02g005190.1, Solyc02g014460.2, Solyc02g014630.1, Solyc02g014660.1, Solyc02g021170.1, Solyc02g032210.1, Solyc02g036440.2, Solyc02g037520.1, Solyc02g043940.1,
Solyc02g050220.1, Solyc02g050300.1, Solyc02g060580.1, Solyc02g060590.1, Solyc02g060600.1, Solyc02g061640.1, Solyc02g061680.1, Solyc02g061720.1, Solyc02g063100.1, Solyc02g063120.1, Solyc02g063240.2, Solyc02g064650.2, Solyc02g067140.1, Solyc02g067410.1, Solyc02g067520.2, Solyc02g068120.2, Solyc02g068770.2, Solyc02g069170.1, Solyc02g069270.2, Solyc02g069850.2, Solyc02g069910.1, Solyc02g070710.1, Solyc02g071040.2, Solyc02g077500.2, Solyc02g077830.1,
Solyc02g077930.1, Solyc02g077940.1, Solyc02g078310.1, Solyc02g078320.1, Solyc02g078760.1, Solyc02g079690.1, Solyc02g080950.1, Solyc02g081640.2, Solyc02g082020.2, Solyc02g082130.1, Solyc02g082300.2, Solyc02g082510.1, Solyc02g083780.1, Solyc02g084350.2, Solyc02g084480.1, Solyc02g084580.1, Solyc02g084590.2, Solyc02g085550.1, Solyc02g085680.1, Solyc02g085820.2, Solyc02g085930.2, Solyc02g086250.2, Solyc02g087600.2, Solyc02g087610.1, Solyc02g088020.1,
Solyc02g088540.2, Solyc02g088800.1, Solyc02g088860.1, Solyc02g090000.2, Solyc02g090240.2, Solyc02g090250.2, Solyc02g090900.2, Solyc02g091900.2, Solyc02g092390.2, Solyc02g092400.1, Solyc02g092650.2, Solyc02g092780.1, Solyc02g092910.2, Solyc02g093190.2, Solyc02g093260.1, Solyc02g093820.2, Solyc02g094190.2, Solyc02g094690.1, Solyc02g094700.1, Solyc03g005250.2, Solyc03g005330.1, Solyc03g005630.2, Solyc03g005920.2, Solyc03g006470.2, Solyc03g006850.2,
Solyc03g007350.1, Solyc03g007970.1, Solyc03g013170.2, Solyc03g013420.1, Solyc03g025740.2, Solyc03g026200.2, Solyc03g032000.2, Solyc03g034080.2, Solyc03g044260.2, Solyc03g044330.1, Solyc03g046350.2, Solyc03g058840.1, Solyc03g059020.1, Solyc03g059040.1, Solyc03g059050.2, Solyc03g059070.2, Solyc03g059130.1, Solyc03g062650.2, Solyc03g063300.1, Solyc03g065060.1, Solyc03g065220.1, Solyc03g078250.1, Solyc03g078840.1, Solyc03g082440.1, Solyc03g083050.2,
Solyc03g083170.2, Solyc03g083550.1, Solyc03g083640.1, Solyc03g083730.1, Solyc03g083950.1, Solyc03g093150.1, Solyc03g093200.2, Solyc03g093340.2, Solyc03g093590.1, Solyc03g094080.2, Solyc03g094140.1, Solyc03g094150.1, Solyc03g095180.2, Solyc03g096210.1, Solyc03g096500.1, Solyc03g096600.1, Solyc03g096720.1, Solyc03g096860.2, Solyc03g097530.2, Solyc03g104790.1, Solyc03g110850.1, Solyc03g110940.2, Solyc03g111300.1, Solyc03g111350.2, Solyc03g111460.1,
Solyc03g111470.1, Solyc03g112150.1, Solyc03g112250.1, Solyc03g112410.1, Solyc03g112490.1, Solyc03g112690.1, Solyc03g113160.1, Solyc03g113190.1, Solyc03g113290.2, Solyc03g113740.2, Solyc03g113830.1, Solyc03g113920.2, Solyc03g113990.2, Solyc03g114130.1, Solyc03g114300.2, Solyc03g114660.1, Solyc03g114920.1, Solyc03g115150.2, Solyc03g115420.1, Solyc03g115940.2, Solyc03g116000.1, Solyc03g116330.2, Solyc03g116390.2, Solyc03g116400.2, Solyc03g117110.2,
Solyc03g117140.1, Solyc03g117220.1, Solyc03g117380.2, Solyc03g117930.2, Solyc03g118320.1, Solyc03g118420.2, Solyc03g119790.2, Solyc03g120020.2, Solyc03g121030.1, Solyc03g121700.2, Solyc03g123470.1, Solyc03g123510.1, Solyc03g123820.1, Solyc03g123960.2, Solyc04g007130.1, Solyc04g007420.2, Solyc04g007510.2, Solyc04g008020.2, Solyc04g008300.1, Solyc04g008680.2, Solyc04g008980.2, Solyc04g009170.1, Solyc04g009460.1, Solyc04g009500.2, Solyc04g009580.2,
Solyc04g009720.1, Solyc04g009870.1, Solyc04g010190.1, Solyc04g010240.2, Solyc04g011680.1, Solyc04g014250.2, Solyc04g014410.2, Solyc04g014850.2, Solyc04g015140.1, Solyc04g016410.2, Solyc04g016500.1, Solyc04g017660.1, Solyc04g018050.1, Solyc04g024770.1, Solyc04g024800.1, Solyc04g024810.1, Solyc04g024820.1, Solyc04g024960.1, Solyc04g025620.1, Solyc04g025730.1, Solyc04g025950.1, Solyc04g026100.1, Solyc04g028580.1, Solyc04g045490.1, Solyc04g048940.1,
Solyc04g049700.1, Solyc04g050330.1, Solyc04g050340.1, Solyc04g050380.1, Solyc04g050390.1, Solyc04g050400.1, Solyc04g050410.1, Solyc04g050430.1, Solyc04g050760.2, Solyc04g051720.2, Solyc04g052920.1, Solyc04g054830.2, Solyc04g055160.2, Solyc04g055210.2, Solyc04g063290.2, Solyc04g064570.2, Solyc04g072140.2, Solyc04g072520.1, Solyc04g074150.1, Solyc04g074250.1, Solyc04g074260.1, Solyc04g074450.1, Solyc04g076300.2, Solyc04g076390.2, Solyc04g076530.2,
Solyc04g076660.2, Solyc04g076900.1, Solyc04g077300.2, Solyc04g077370.1, Solyc04g077380.2, Solyc04g077530.1, Solyc04g079850.1, Solyc04g079860.1, Solyc04g080560.2, Solyc04g080680.2, Solyc04g081140.1, Solyc04g081810.2, Solyc04g082130.2, Solyc04g082470.1, Solyc04g082540.1, Solyc05g005730.2, Solyc05g005800.2, Solyc05g005860.1, Solyc05g006550.2, Solyc05g007310.1, Solyc05g007740.1, Solyc05g008010.2, Solyc05g008300.1, Solyc05g008540.2, Solyc05g008570.1,
Solyc05g008740.1, Solyc05g008780.2, Solyc05g009120.2, Solyc05g009820.2, Solyc05g009890.1, Solyc05g010530.2, Solyc05g012360.2, Solyc05g012580.1, Solyc05g015900.2, Solyc05g015970.1, Solyc05g016000.1, Solyc05g016040.1, Solyc05g016340.1, Solyc05g016350.1, Solyc05g017740.1, Solyc05g018060.1, Solyc05g018180.2, Solyc05g018630.1, Solyc05g021460.1, Solyc05g023910.1, Solyc05g025760.1, Solyc05g026130.2, Solyc05g026280.1, Solyc05g032820.1, Solyc05g032830.1,
Solyc05g041230.1, Solyc05g041730.1, Solyc05g041740.1, Solyc05g042060.1, Solyc05g044450.1, Solyc05g044550.1, Solyc05g046270.2, Solyc05g047390.1, Solyc05g047440.1, Solyc05g050370.1, Solyc05g050460.1, Solyc05g050480.1, Solyc05g050730.1, Solyc05g050920.2, Solyc05g051150.1, Solyc05g051840.1, Solyc05g052090.1, Solyc05g052220.2, Solyc05g052840.1, Solyc05g053300.2, Solyc05g053490.2, Solyc05g054120.1, Solyc05g054690.2, Solyc05g054810.2, Solyc05g055880.2,
Solyc05g055920.2, Solyc05g056150.2, Solyc06g005080.2, Solyc06g005270.1, Solyc06g007870.2, Solyc06g008120.1, Solyc06g008310.2, Solyc06g008520.2, Solyc06g009340.2, Solyc06g009440.1, Solyc06g009490.2, Solyc06g009520.2, Solyc06g010140.1, Solyc06g016660.2, Solyc06g017860.1, Solyc06g019180.1, Solyc06g019200.2, Solyc06g024250.1, Solyc06g033800.1, Solyc06g033810.1, Solyc06g035470.1, Solyc06g035670.1, Solyc06g035790.2, Solyc06g035840.1, Solyc06g036170.1,
Solyc06g036220.1, Solyc06g036380.1, Solyc06g036650.1, Solyc06g042980.2, Solyc06g048450.2, Solyc06g048620.2, Solyc06g048720.1, Solyc06g048770.2, Solyc06g048800.1, Solyc06g050460.1, Solyc06g050680.1, Solyc06g051050.1, Solyc06g051590.1, Solyc06g051660.1, Solyc06g051780.2, Solyc06g052090.1, Solyc06g052100.1, Solyc06g052120.2, Solyc06g052130.1, Solyc06g052140.1, Solyc06g053340.2, Solyc06g054140.2, Solyc06g054150.1, Solyc06g054160.1, Solyc06g054180.1,
Solyc06g054370.1, Solyc06g054580.2, Solyc06g060430.1, Solyc06g060440.1, Solyc06g060650.1, Solyc06g061130.2, Solyc06g063080.1, Solyc06g064550.2, Solyc06g065510.2, Solyc06g065600.1, Solyc06g065890.1, Solyc06g066070.1, Solyc06g066100.2, Solyc06g066300.1, Solyc06g068320.2, Solyc06g068430.2, Solyc06g069250.1, Solyc06g069380.2, Solyc06g069860.2, Solyc06g071630.1, Solyc06g071720.1, Solyc06g072040.1, Solyc06g072300.2, Solyc06g072310.2, Solyc06g074170.2,
Solyc06g074380.2, Solyc06g074400.2, Solyc06g074530.1, Solyc06g074800.1, Solyc06g074810.2, Solyc06g074890.1, Solyc06g075900.1, Solyc06g076050.2, Solyc06g076620.2, Solyc06g082020.2, Solyc06g082160.2, Solyc06g082200.2, Solyc06g082210.1, Solyc06g082390.2, Solyc06g082400.1, Solyc06g082790.1, Solyc06g083940.1, Solyc06g084470.2, Solyc06g084480.2, Solyc07g005120.2, Solyc07g005270.2, Solyc07g005690.2, Solyc07g006100.2, Solyc07g007130.1, Solyc07g007590.1,
Solyc07g007700.1, Solyc07g007850.2, Solyc07g008370.2, Solyc07g008510.1, Solyc07g008860.2, Solyc07g017280.1, Solyc07g017400.2, Solyc07g021320.2, Solyc07g025510.2, Solyc07g026530.1, Solyc07g026600.1, Solyc07g032400.1, Solyc07g032500.1, Solyc07g032600.1, Solyc07g039300.1, Solyc07g039380.2, Solyc07g040700.1, Solyc07g040940.2, Solyc07g041210.2, Solyc07g042290.1, Solyc07g042420.1, Solyc07g042700.2, Solyc07g043470.1, Solyc07g044950.1, Solyc07g045050.2,
Solyc07g045070.2, Solyc07g051880.1, Solyc07g052570.2, Solyc07g052950.2, Solyc07g053580.1, Solyc07g053660.2, Solyc07g054540.2, Solyc07g054560.1, Solyc07g055100.2, Solyc07g055880.1, Solyc07g056530.2, Solyc07g062200.1, Solyc07g063170.1, Solyc07g063280.1, Solyc07g063900.2, Solyc07g063920.2, Solyc07g064260.2, Solyc07g064300.2, Solyc07g064350.1, Solyc07g064700.2, Solyc07g065280.2, Solyc07g065480.2, Solyc07g065590.2, Solyc07g065880.2, Solyc07g066070.2,
Solyc07g066210.2, Solyc07g066380.2, Solyc08g005190.2, Solyc08g005300.1, Solyc08g005320.2, Solyc08g005570.2, Solyc08g005690.1, Solyc08g006670.2, Solyc08g007170.1, Solyc08g007850.1, Solyc08g007910.2, Solyc08g008170.2, Solyc08g008190.2, Solyc08g013990.2, Solyc08g014250.1, Solyc08g015700.1, Solyc08g015710.1, Solyc08g015720.1, Solyc08g022220.1, Solyc08g028660.1, Solyc08g028730.1, Solyc08g028820.1, Solyc08g029190.2, Solyc08g036420.1, Solyc08g036580.1,
Solyc08g042010.2, Solyc08g043150.1, Solyc08g044520.1, Solyc08g044530.1, Solyc08g047890.1, Solyc08g047970.1, Solyc08g048010.1, Solyc08g048320.1, Solyc08g059760.2, Solyc08g061150.1, Solyc08g061580.2, Solyc08g061960.2, Solyc08g062540.1, Solyc08g062560.2, Solyc08g065130.1, Solyc08g065280.1, Solyc08g065290.1, Solyc08g065960.1, Solyc08g065990.2, Solyc08g066530.2, Solyc08g066550.2, Solyc08g066620.2, Solyc08g066830.1, Solyc08g067280.1, Solyc08g067650.1,
Solyc08g067790.2, Solyc08g074310.1, Solyc08g074660.1, Solyc08g074790.2, Solyc08g075090.2, Solyc08g075110.1, Solyc08g075780.2, Solyc08g077350.2, Solyc08g077750.2, Solyc08g078150.1, Solyc08g078220.2, Solyc08g078310.2, Solyc08g079000.2, Solyc08g079010.1, Solyc08g080520.2, Solyc08g080850.2, Solyc08g080880.1, Solyc08g081040.2, Solyc08g081630.1, Solyc08g082090.1, Solyc08g082350.2, Solyc08g082410.2, Solyc08g082520.1, Solyc08g082640.2, Solyc08g082650.2,
Solyc08g082670.2, Solyc09g005160.1, Solyc09g005760.2, Solyc09g005920.2, Solyc09g007090.2, Solyc09g007950.1, Solyc09g008230.2, Solyc09g008290.2, Solyc09g008300.2, Solyc09g008980.1, Solyc09g009230.1, Solyc09g009270.1, Solyc09g009410.2, Solyc09g009630.2, Solyc09g009650.2, Solyc09g009990.2, Solyc09g010500.2, Solyc09g011350.1, Solyc09g014210.1, Solyc09g014360.1, Solyc09g018000.1, Solyc09g018130.1, Solyc09g018320.1, Solyc09g018470.1, Solyc09g018660.1,
Solyc09g030430.1, Solyc09g030440.1, Solyc09g031940.1, Solyc09g037160.1, Solyc09g038190.1, Solyc09g047850.1, Solyc09g055390.1, Solyc09g055770.1, Solyc09g055990.1, Solyc09g056030.1, Solyc09g056040.2, Solyc09g056120.1, Solyc09g056250.1, Solyc09g057750.1, Solyc09g057890.1, Solyc09g059420.1, Solyc09g059590.1, Solyc09g059790.1, Solyc09g060120.1, Solyc09g060210.1, Solyc09g061350.1, Solyc09g061430.2, Solyc09g061510.1, Solyc09g061720.2, Solyc09g062970.1,
Solyc09g064200.2, Solyc09g064420.2, Solyc09g064870.2, Solyc09g065970.1, Solyc09g072520.1, Solyc09g074070.1, Solyc09g074620.2, Solyc09g075220.1, Solyc09g075770.1, Solyc09g075810.2, Solyc09g076040.2, Solyc09g082150.1, Solyc09g082220.1, Solyc09g082870.1, Solyc09g083090.2, Solyc09g083320.1, Solyc09g083370.2, Solyc09g089940.1, Solyc09g091400.2, Solyc09g092040.2, Solyc09g092360.2, Solyc09g098340.2, Solyc09g098350.2, Solyc10g005230.2, Solyc10g005490.2,
Solyc10g005520.2, Solyc10g006210.1, Solyc10g006330.2, Solyc10g006380.1, Solyc10g007160.1, Solyc10g007170.1, Solyc10g007390.2, Solyc10g007490.1, Solyc10g007700.2, Solyc10g008380.2, Solyc10g008580.1, Solyc10g008660.1, Solyc10g009010.2, Solyc10g009120.1, Solyc10g009230.1, Solyc10g017490.1, Solyc10g018090.1, Solyc10g018100.1, Solyc10g018280.1, Solyc10g018290.1, Solyc10g018330.1, Solyc10g018770.1, Solyc10g018830.1, Solyc10g018840.1, Solyc10g036760.1,
Solyc10g039260.1, Solyc10g044580.1, Solyc10g044960.1, Solyc10g044980.1, Solyc10g045070.1, Solyc10g045360.1, Solyc10g046880.1, Solyc10g046980.1, Solyc10g047120.1, Solyc10g047360.1, Solyc10g047640.1, Solyc10g047650.1, Solyc10g047750.1, Solyc10g049680.1, Solyc10g050220.1, Solyc10g050370.1, Solyc10g050460.1, Solyc10g050670.1, Solyc10g050920.1, Solyc10g051410.1, Solyc10g062010.1, Solyc10g062120.1, Solyc10g074430.1, Solyc10g074900.1, Solyc10g075080.1,
Solyc10g076260.1, Solyc10g076730.1, Solyc10g078280.2, Solyc10g078620.1, Solyc10g078640.1, Solyc10g078730.1, Solyc10g079000.1, Solyc10g079010.1, Solyc10g079290.1, Solyc10g079840.1, Solyc10g080020.1, Solyc10g080060.1, Solyc10g081000.1, Solyc10g084170.1, Solyc10g084220.1, Solyc10g084590.2, Solyc10g085220.1, Solyc10g085250.1, Solyc10g085290.1, Solyc10g085440.1, Solyc10g085450.1, Solyc10g085610.1, Solyc10g086240.1, Solyc11g005040.1, Solyc11g005210.1,
Solyc11g005250.1, Solyc11g005310.1, Solyc11g005380.1, Solyc11g005970.1, Solyc11g006220.1, Solyc11g006340.1, Solyc11g006860.1, Solyc11g008070.1, Solyc11g008710.1, Solyc11g010160.1, Solyc11g010310.1, Solyc11g010440.1, Solyc11g010940.1, Solyc11g011600.1, Solyc11g011970.1, Solyc11g011980.1, Solyc11g012330.1, Solyc11g012400.1, Solyc11g012700.1, Solyc11g013000.1, Solyc11g013030.1, Solyc11g018720.1, Solyc11g019920.1, Solyc11g020120.1, Solyc11g020980.1,
Solyc11g022600.1, Solyc11g027700.1, Solyc11g028180.1, Solyc11g028250.1, Solyc11g030410.1, Solyc11g030580.1, Solyc11g030640.1, Solyc11g032110.1, Solyc11g033260.1, Solyc11g033280.1, Solyc11g039960.1, Solyc11g042450.1, Solyc11g042480.1, Solyc11g044520.1, Solyc11g045120.1, Solyc11g050800.1, Solyc11g050940.1, Solyc11g051160.1, Solyc11g062330.1, Solyc11g062440.1, Solyc11g064800.1, Solyc11g065160.1, Solyc11g065190.1, Solyc11g065370.1, Solyc11g065570.1,
Solyc11g065620.1, Solyc11g066100.1, Solyc11g066260.1, Solyc11g066280.1, Solyc11g066820.1, Solyc11g068680.1, Solyc11g068700.1, Solyc11g068710.1, Solyc11g069340.1, Solyc11g069360.1, Solyc11g069390.1, Solyc11g069400.1, Solyc11g069570.1, Solyc11g069600.1, Solyc11g070180.1, Solyc11g071370.1, Solyc11g071780.1, Solyc11g072390.1, Solyc11g072740.1, Solyc12g005010.1, Solyc12g005260.1, Solyc12g005900.1, Solyc12g006300.1, Solyc12g007280.1, Solyc12g008990.1,
Solyc12g010240.1, Solyc12g010310.1, Solyc12g010370.1, Solyc12g010590.1, Solyc12g011180.1, Solyc12g011190.1, Solyc12g011470.1, Solyc12g013500.1, Solyc12g013860.1, Solyc12g014110.1, Solyc12g016190.1, Solyc12g016220.1, Solyc12g017890.1, Solyc12g019480.1, Solyc12g019730.1, Solyc12g020040.1, Solyc12g027480.1, Solyc12g027830.1, Solyc12g027840.1, Solyc12g036300.1, Solyc12g036830.1, Solyc12g038060.1, Solyc12g038400.1, Solyc12g038770.1, Solyc12g042540.1,
Solyc12g042980.1, Solyc12g043020.1, Solyc12g043100.1, Solyc12g044770.1, Solyc12g049610.1, Solyc12g049630.1, Solyc12g049640.1, Solyc12g055760.1, Solyc12g055850.1, Solyc12g056650.1, Solyc12g062200.1, Solyc12g062660.1, Solyc12g070220.1, Solyc12g077610.1, Solyc12g088020.1, Solyc12g088090.1, Solyc12g088630.1, Solyc12g088810.1, Solyc12g089010.1, Solyc12g089100.1, Solyc12g089220.1, Solyc12g094580.1, Solyc12g094630.1, Solyc12g095920.1, Solyc12g095960.1,
Solyc12g095980.1, Solyc12g096070.1, Solyc12g096120.1, Solyc12g096430.1, Solyc12g096690.1, Solyc12g096700.1, Solyc12g098230.1, Solyc12g098240.1, Solyc12g098250.1, Solyc12g098260.1, Solyc12g098270.1, Solyc12g098290.1, Solyc12g098300.1, Solyc12g098850.1, Solyc12g099330.1, Solyc12g099460.1, Solyc12g100200.1, Solyc12g100210.1, sumo, TCP20, TFAM1, Xpo1

Transcription factor gene: Solyc10g009110.1
Product: ethylene response factor 3
